Protoporphyrin-IX biosynthesis in Mycobacterium timonense

Class: Porphyrin-containing compound metabolism. Proteins placed by automatic annotation (unreviewed entries).

Sub-pathway: 5-aminolevulinate from L-glutamyl-tRNA(Glu)
Step 1 of 2: glutamyl-tRNA reductase (EC 1.2.1.70). Genes: hemA (MTIM_37980, A0A7I9ZAE1)
  (S)-4-amino-5-oxopentanoate + tRNA(Glu) + NADP(+) = L-glutamyl-tRNA(Glu) + NADPH + H(+) [RHEA:12344]
Step 2 of 2: glutamate-1-semialdehyde 2,1-aminomutase (EC 5.4.3.8). Genes: hemL (MTIM_37790, A0A7I9ZA98)
  (S)-4-amino-5-oxopentanoate = 5-aminolevulinate [RHEA:14265]

Sub-pathway: coproporphyrinogen-III from 5-aminolevulinate
Step 1 of 4: porphobilinogen synthase (EC 4.2.1.24). Genes: hemB (MTIM_37950, A0A7I9ZB21)
  2 5-aminolevulinate = porphobilinogen + 2 H2O + H(+) [RHEA:24064]
Step 4 of 4: uroporphyrinogen decarboxylase (EC 4.1.1.37). Genes: hemE (MTIM_26520, A0A7I9Z776)
  uroporphyrinogen III + 4 H(+) = coproporphyrinogen III + 4 CO2 [RHEA:19865]
